Galactose metabolism in Listeria grayi DSM 20601

Class: Carbohydrate metabolism. Proteins placed by automatic annotation (unreviewed entries).

Member: galactokinase (EC 2.7.1.6). Genes: galK (HMPREF0556_11386, D7UWA5)
  alpha-D-galactose + ATP = alpha-D-galactose 1-phosphate + ADP + H(+) [RHEA:13553]
Member: UDP-glucose--hexose-1-phosphate uridylyltransferase (EC 2.7.7.12). Genes: galT (HMPREF0556_11388, D7UWA7)
  alpha-D-galactose 1-phosphate + UDP-alpha-D-glucose = alpha-D-glucose 1-phosphate + UDP-alpha-D-galactose [RHEA:13989]
Member: UDP-glucose 4-epimerase (EC 5.1.3.2). Genes: galE (HMPREF0556_11387, D7UWA6)
  UDP-alpha-D-glucose = UDP-alpha-D-galactose [RHEA:22168]
